Organism: Vibrio gigantis. Proteins placed by automatic annotation (unreviewed entries).

Sub-pathway: deamido-NAD(+) from nicotinate D-ribonucleotide
Step 1 of 1: nicotinate-nucleotide adenylyltransferase (EC 2.7.7.18). Genes: F4W18_00610 (A0A5M9P4K8)
  nicotinate beta-D-ribonucleotide + ATP + H(+) = deamido-NAD(+) + diphosphate [RHEA:22860]

Sub-pathway: NAD(+) from deamido-NAD(+) (ammonia route)
Step 1 of 1: NAD(+) synthase (EC 6.3.1.5). Genes: nadE (F4W18_00615, A0A5M9P7G4)
  deamido-NAD(+) + NH4(+) + ATP = AMP + diphosphate + NAD(+) + H(+) [RHEA:21188]

Sub-pathway: iminoaspartate from L-aspartate (oxidase route)
Step 1 of 1: L-aspartate oxidase (EC 1.4.3.16). Genes: nadB (F4W18_20330, A0A5M9NFE6)
  L-aspartate + O2 = iminosuccinate + H2O2 [RHEA:25876]

Sub-pathway: quinolinate from iminoaspartate
Step 1 of 1: quinolinate synthase (EC 2.5.1.72). Genes: nadA (F4W18_10575, A0A5M9NYZ5)
  iminosuccinate + dihydroxyacetone phosphate = quinolinate + phosphate + 2 H2O + H(+) [RHEA:25888]

Not placed at a step:
Other members. Genes: nadC (F4W18_19875, A0A5M9NB17)

Pathway: NAD(+) biosynthesis (cofactor biosynthesis) in Vibrio gigantis.
